Organism: Sediminicoccus rosea KRV36, genome GCF_023243115.1 (Alphaproteobacteria); 15 of 15 orthologous groups of one pathway present.

- NuoB, NADH:ubiquinone oxidoreductase 20 kD subunit (chain B) or related Fe-S oxidoreductase (COG0377; EC 7.1.1.2): LHU95_RS06730 (WP_248710598.1, 177 aa)
- NuoD, NADH:ubiquinone oxidoreductase 49 kD subunit (chain D) (COG0649; EC 7.1.1.2): LHU95_RS06740 (WP_248711516.1, 389 aa)
- NuoK, NADH:ubiquinone oxidoreductase subunit 11 or 4L (chain K) (COG0713; EC 7.1.1.2): LHU95_RS06785 (WP_248710607.1, 103 aa)
- NuoA, NADH:ubiquinone oxidoreductase subunit 3 (chain A) (COG0838; EC 7.1.1.2): LHU95_RS06725 (WP_248710597.1, 122 aa)
- NuoJ, NADH:ubiquinone oxidoreductase subunit 6 (chain J) (COG0839; EC 7.1.1.2): LHU95_RS06780 (WP_248710606.1, 225 aa)
- NuoC, NADH:ubiquinone oxidoreductase 27 kD subunit (chain C) (COG0852; EC 7.1.1.2): LHU95_RS06735 (WP_248711515.1, 196 aa)
- NuoH, NADH:ubiquinone oxidoreductase subunit 1 (chain H) (COG1005; EC 7.1.1.2): LHU95_RS06770 (WP_248710604.1, 336 aa)
- NuoN, NADH:ubiquinone oxidoreductase subunit 2 (chain N) (COG1007; EC 7.1.1.2): LHU95_RS06800 (WP_248710610.1, 473 aa)
- NuoM, NADH:ubiquinone oxidoreductase subunit 4 (chain M) (COG1008; EC 7.1.1.2): LHU95_RS06795 (WP_248710609.1, 504 aa)
- NuoL, Membrane H+-translocase/NADH:ubiquinone oxidoreductase subunit 5 (chain L)/Multisubunit Na+/H+ antiporter, MnhA subunit (COG1009; EC 7.1.1.2): LHU95_RS00380 (WP_248709410.1, 504 aa), LHU95_RS06790 (WP_248710608.1, 636 aa)
- NuoG, NADH dehydrogenase/NADH:ubiquinone oxidoreductase 75 kD subunit (chain G) (COG1034; EC 7.1.1.2): LHU95_RS06765 (WP_248710603.1, 673 aa)
- NuoI, Formate hydrogenlyase subunit 6/NADH:ubiquinone oxidoreductase 23 kD subunit (chain I) (COG1143; EC 7.1.1.2): LHU95_RS06775 (WP_248710605.1, 162 aa)
- NuoF, NADH:ubiquinone oxidoreductase, NADH-binding 51 kD subunit (chain F) (COG1894; EC 7.1.1.2): LHU95_RS06755 (WP_248710601.1, 432 aa)
- NuoE, NADH:ubiquinone oxidoreductase 24 kD subunit (chain E) (COG1905; EC 7.1.1.2): LHU95_RS06750 (WP_248710600.1, 200 aa)
- NDUFA12, NADH:ubiquinone oxidoreductase NDUFA12 subunit (Leigh syndrome) (COG3761): LHU95_RS05415 (WP_248710359.1, 117 aa)

Pathway or system: NADH dehydrogenase.
